Organism: Beta vulgaris
Source: MapMan bin assignment (PLAZA 5.0)

Genes assigned to this bin (19):
EL10Ac1g01493, EL10Ac2g04243, EL10Ac2g04714, EL10Ac3g05144, EL10Ac4g08129, EL10Ac4g08138, EL10Ac6g14720, EL10Ac7g16062, EL10Ac7g16063, EL10Ac7g16064, EL10Ac7g16065, EL10Ac7g16067, EL10Ac7g16068, EL10Ac7g16518, EL10Ac8g18822, EL10Ac9g22583, EL10Ac9g22600, EL10Ac9g22601, EL10As1g23115

MapMan bin: Protein modification > phosphorylation > TKL protein kinase superfamily > protein kinase (L-lectin)
Identifier: 18.4.1.19
Parent bin: Protein modification > phosphorylation > TKL protein kinase superfamily
